Usp14
Organism: Rattus norvegicus (translated from human by orthology)
Identifier: A0A8I5ZY29

Regulation collected from pathway and interaction resources:
Akt1 (RAC-alpha serine/threonine-protein kinase) activates Usp14 [PhosphoSite, SIGNOR, iPTMnet; PMID 26523394]
Cdk1 (Cyclin-dependent kinase 1) acts on Usp14 [HPRD, PhosphoSite, iPTMnet; PMID 26523394]
Myc (Myc proto-oncogene protein) activates Usp14 [SPIKE; PMID 17093053]
Binding partners, no direction known: Ubb [HINT, InnateDB; PMID 27428775, 35477760, 24816145]